Nucleotide excision repair - Ipomoea triloba (trilobed morning glory)
KEGG pathway itr03420
Organism: Ipomoea triloba (trilobed morning glory) (Eukaryotes > Plants > Eudicots > Morning-glory family)
Projected from a reference pathway through KEGG orthologs, so not all of it need apply to this organism.
Class: Genetic Information Processing > Replication and repair

## Genes
* 116001174: DNA polymerase I A, chloroplastic/mitochondrial-like [K02335; EC 2.7.7.7]
* 116019189: RING-box protein 1a [K03868; EC 2.3.2.32]
* 116012189: RING-box protein 1a-like [K03868; EC 2.3.2.32]
* 115999746: RING-box protein 1a-like [K03868; EC 2.3.2.32]
* 116031534: cullin-4-like [K10609]
* 116026602: cullin-4-like isoform X1 [K10609]
* 116032042: DNA damage-binding protein 1-like [K10610]
* 116024088: DNA damage-binding protein 1 [K10610]
* 116017339: protein DAMAGED DNA-BINDING 2 [K10140]
* 115999060: DNA repair protein RAD4 [K10838]
* 116005182: ubiquitin receptor RAD23c-like isoform X1 [K10839]
* 115995553: ubiquitin receptor RAD23b-like [K10839]
* 116025272: ubiquitin receptor RAD23c-like [K10839]
* 116013599: ubiquitin receptor RAD23d-like [K10839]
* 116022776: WD repeat-containing protein ATCSA-1 [K10570]
* 116025149: protein CHROMATIN REMODELING 8 [K10841]
* 116017384: UV-stimulated scaffold protein A homolog [K23720]
* 115999037: DNA-directed RNA polymerase II subunit 1 [K03006; EC 2.7.7.6]
* 116010683: DNA-directed RNA polymerase II subunit RPB2-like [K03010; EC 2.7.7.6]
* 116029488: DNA-directed RNA polymerase II subunit RPB2 [K03010; EC 2.7.7.6]
* 116005262: DNA-directed RNA polymerases II, IV and V subunit 3-like [K03011]
* 116016724: DNA-directed RNA polymerase II subunit 4 [K03012]
* 116007189: DNA-directed RNA polymerases IV and V subunit 4-like [K03012]
* 116021903: DNA-directed RNA polymerases IV and V subunit 4-like [K03012]
* 116006222: DNA-directed RNA polymerase V subunit 5A [K03013]
* 116011372: DNA-directed RNA polymerases II and IV subunit 5A-like [K03013]
* 116029067: DNA-directed RNA polymerase V subunit 5C [K03013]
* 116001558: DNA-directed RNA polymerases II and IV subunit 5A [K03013]
* 115998355: DNA-directed RNA polymerases II, IV and V subunit 6A-like [K03014]
* 116017368: DNA-directed RNA polymerase II subunit RPB7-like [K03015]
* 116030951: DNA-directed RNA polymerase II subunit RPB7 [K03015]
* 116017101: DNA-directed RNA polymerases II and V subunit 8A-like [K03016]
* 115995744: DNA-directed RNA polymerases II and V subunit 8A-like [K03016]
* 116027346: DNA-directed RNA polymerases II, IV and V subunit 8B-like [K03016]
* 116030889: DNA-directed RNA polymerases II, IV and V subunit 9B [K03017]
* 115997935: DNA-directed RNA polymerases II, IV and V subunit 9A-like [K03017]
* 115997946: DNA-directed RNA polymerases II, IV and V subunit 9A-like [K03017]
* 116015558: DNA-directed RNA polymerases II, IV and V subunit 11 [K03008]
* 116022193: cyclin-dependent kinase D-1-like [K02202; EC 2.7.11.22, 2.7.11.23]
* 116023816: cyclin-dependent kinase D-1 [K02202; EC 2.7.11.22, 2.7.11.23]
* 116017808: CDK-activating kinase assembly factor MAT1 isoform X1 [K10842]
* 115997553: cyclin-H1-1 [K06634]
* 116032379: general transcription and DNA repair factor IIH helicase subunit XPB1-like [K10843; EC 5.6.2.4]
* 116000270: general transcription and DNA repair factor IIH helicase subunit XPB1 isoform X1 [K10843; EC 5.6.2.4]
* 116004469: general transcription and DNA repair factor IIH helicase subunit XPD [K10844; EC 5.6.2.3]
* 116021834: general transcription and DNA repair factor IIH subunit TFB1-1-like [K03141]
* 116004412: general transcription factor IIH subunit 2 isoform X1 [K03142]
* 115996625: general transcription and DNA repair factor IIH subunit TFB4 [K03143]
* 116017072: general transcription and DNA repair factor IIH subunit TFB2 [K03144]
* 116012520: DNA repair protein UVH3 isoform X1 [K10846]
* 116023268: replication protein A 70 kDa DNA-binding subunit A [K07466]
* 115998866: replication protein A 70 kDa DNA-binding subunit A [K07466]
* 116009334: replication protein A 70 kDa DNA-binding subunit B-like [K07466]
* 116030370: replication protein A 32 kDa subunit B isoform X1 [K10739]
* 116012768: replication protein A 32 kDa subunit A-like isoform X1 [K10739]
* 116012770: replication protein A 32 kDa subunit B-like isoform X1 [K10739]
* 116013178: replication protein A 32 kDa subunit A-like [K10739]
* 116007115: replication protein A 14 kDa subunit B-like [K10740]
* 116027659: DNA repair endonuclease UVH1 [K10848; EC 3.1.-.-]
* 115995808: DNA excision repair protein ERCC-1 [K10849]
* 116031032: DNA polymerase delta catalytic subunit [K02327; EC 2.7.7.7]
* 116030198: DNA polymerase delta small subunit [K02328]
* 116021792: uncharacterized protein LOC116021792 [K03504]
* 116011305: uncharacterized protein LOC116011305 [K03504]
* 116016999: uncharacterized protein LOC116016999 [K03505]
* 116004969: DNA polymerase epsilon catalytic subunit A-like [K02324; EC 2.7.7.7]
* 115997504: DNA polymerase epsilon subunit B [K02325; EC 2.7.7.7]
* 116024781: DNA polymerase epsilon subunit 3 [K02326; EC 2.7.7.7]
* 116025371: proliferating cell nuclear antigen [K04802]
* 116025503: replication factor C subunit 1 [K10754]
* 116020797: replication factor C subunit 2 isoform X1 [K10755]
* 116001632: replication factor C subunit 2 [K10755]
* 116033970: uncharacterized protein LOC116033970 [K10756]
* 116006883: replication factor C subunit 3 [K10756]
* 116022592: replication factor C subunit 3 [K10756]
* 115998677: uncharacterized protein LOC115998677 isoform X1 [K10756]
* 116017009: DNA ligase 1 [K10747; EC 6.5.1.1, 6.5.1.6, 6.5.1.7]
